One subsystem of 72557.38 (emmamglass/ProbioticsAndWomensHealth), a genome-scale metabolic model of Achromobacter ruhlandii: 3 reactions and 4 genes.
The model file names no subsystems; reactions are grouped by the subsystem or pathway that their identifiers have in BiGG, VMH, KEGG or MetaCyc, so a group may be only a fragment of its pathway.
Gene identifiers with a prefix, such as hna:Hneap_1282, appear to be sequence matches in KEGG and can belong to other species.

1. Prostaglandin-E Synthase, EC 5.3.99.3
   Prostaglandin H2 ⇌ Dinoprostone  (cytosol)
   Genes: hna:Hneap_1282

2. Glutathione: 15-HPETE oxidoreductase, EC 1.11.1.9
   15(S)-HPETE + 2 GSH → Oxidized glutathione + 15(S)-HETE + H2O  (cytosol)
   Genes: cbut:ATN24_18025 or adt:APT56_12525 or mpe:MYPE5120

3. Glutathione: 5-HPETE oxidoreductase, EC 1.11.1.9
   5(S)-HPETE + 2 GSH → 5-HETE + H2O + Oxidized glutathione  (cytosol)
   Genes: cbut:ATN24_18025 or adt:APT56_12525 or mpe:MYPE5120

Genes: hna:Hneap_1282, cbut:ATN24_18025, adt:APT56_12525, mpe:MYPE5120

Subsystem: Arachidonic acid metabolism